Glutathione biosynthesis in Sneathiella chungangensis

Class: Sulfur metabolism. Proteins placed by automatic annotation (unreviewed entries).

Sub-pathway: glutathione from L-cysteine and L-glutamate
Step 2 of 2: glutathione synthase (EC 6.3.2.3). Genes: gshB (GQF03_17915, A0A845MMP0)
  gamma-L-glutamyl-L-cysteine + glycine + ATP = glutathione + ADP + phosphate + H(+) [RHEA:13557]
